Organism: Ricinus communis
Source: PlantRegMap
Method: promoter motif matches that lie in conserved elements or pass the FunTFBS conservation filter

Targets with a functional binding site (FunTFBS) (2):
29933.t000066, 30169.t000083

Targets with a motif in a conserved element (14):
28320.t000064, 29191.t000001, 29727.t000028, 29732.t000013, 29739.t000148, 29757.t000035, 29822.t000028, 30076.t000037, 30128.t000331, 30131.t000171, 30170.t000159, 30170.t000286, 30174.t000236, 30190.t000519

Regulon: 29807.t000004 targets
